Ligases: forming carbon-nitrogen bonds (EC 6.3) in the metabolic network rhea_HAEIN of Haemophilus influenzae (strain ATCC 51907 / DSM 11121 / KW20 / Rd)

- glutamine synthetase: ADP + H(+) + L-glutamine + phosphate <=> ATP + NH4(+) + L-glutamate [generic compartment 1]. Genes: HI_0865. EC 6.3.1.2
- phosphoribosylformylglycinamidine cyclo-ligase: 5-amino-1-(5-phospho-beta-D-ribosyl)imidazole + ADP + H(+) + phosphate <=> 2-formamido-N(1)-(5-O-phospho-beta-D-ribosyl)acetamidine + ATP [generic compartment 1]. Genes: HI_1429. EC 6.3.3.1
- 5-(carboxyamino)imidazole ribonucleotide synthase: hydrogencarbonate + 5-amino-1-(5-phospho-beta-D-ribosyl)imidazole + ATP <=> ADP + 2 H(+) + 5-carboxyamino-1-(5-phospho-D-ribosyl)imidazole + phosphate [generic compartment 1]. Genes: HI_1616. EC 6.3.4.18
- tetrahydrofolate synthase: ADP + H(+) + 7,8-dihydrofolate + phosphate <=> ATP + 7,8-dihydropteroate + L-glutamate [generic compartment 1]. Genes: HI_1261. EC 6.3.2.17, 6.3.2.12
- UDP-N-acetylmuramoyl-tripeptide--D-alanyl-D-alanine ligase: ADP + H(+) + UDP-N-acetyl-alpha-D-muramoyl-L-alanyl-gamma-D-glutamyl-meso-2,6-diaminopimeloyl-D-alanyl-D-alanine + phosphate <=> D-alanyl-D-alanine + ATP + UDP-N-acetyl-alpha-D-muramoyl-L-alanyl-gamma-D-glutamyl-meso-2,6-diaminopimelate [generic compartment 1]. Genes: HI_1134. EC 6.3.2.10
- UDP-N-acetylmuramate--L-alanine ligase: L-alanine + UDP-N-acetyl-alpha-D-muramate + ATP <=> ADP + H(+) + UDP-N-acetyl-alpha-D-muramoyl-L-alanine + phosphate [generic compartment 1]. Genes: HI_1139. EC 6.3.2.8
- 5-formyltetrahydrofolate cyclo-ligase: (6S)-5-formyl-5,6,7,8-tetrahydrofolate + ATP <=> ADP + (6R)-5,10-methenyltetrahydrofolate + phosphate [generic compartment 1]. Genes: HI_0858. EC 6.3.3.2
- tetrahydrofolate synthase: (6S)-5,6,7,8-tetrahydrofolyl-(gamma-L-Glu)(n) + ATP + L-glutamate <=> (6S)-5,6,7,8-tetrahydrofolyl-(gamma-L-Glu)(n+1) + ADP + phosphate [generic compartment 1]. Genes: HI_1261. EC 6.3.2.17
- biotin--[biotin carboxyl-carrier protein] ligase: N(6)-biotinyl-L-lysyl-[protein] + diphosphate + AMP <=> L-lysyl-[protein] + ATP + biotin [generic compartment 1]. Genes: HI_0220.1. EC 6.3.4.15
- biotin carboxylase: N(6)-biotinyl-L-lysyl-[protein] + hydrogencarbonate + ATP <=> N(6)-carboxybiotinyl-L-lysyl-[protein] + ADP + phosphate [generic compartment 1]. Genes: HI_0972. EC 6.3.4.14
- phosphoribosylformylglycinamidine synthase: N(2)-formyl-N(1)-(5-phospho-beta-D-ribosyl)glycinamide + ATP + L-glutamine + H2O <=> ADP + 2-formamido-N(1)-(5-O-phospho-beta-D-ribosyl)acetamidine + H(+) + L-glutamate + phosphate [generic compartment 1]. Genes: HI_0752. EC 6.3.5.3
- UDP-N-acetylmuramate L-alanyl-gamma-D-glutamyl-meso-2,6-diaminoheptanedioate ligase: ADP + UDP-N-acetyl-alpha-D-muramoyl-L-alanyl-gamma-D-glutamyl-meso-2,6-diaminopimelate + H(+) + phosphate <=> UDP-N-acetyl-alpha-D-muramate + ATP + L-alanyl-gamma-D-glutamyl-meso-2,6-diaminopimelate [generic compartment 1]. Genes: HI_0121. EC 6.3.2.45
- tRNA(Ile)-lysidine synthetase: cytidine(34) in tRNA(Ile2) + L-lysine + ATP <=> lysidine(34) in tRNA(Ile2) + diphosphate + AMP [generic compartment 1]. Genes: HI_0404. EC 6.3.4.19
- tetrahydrofolate synthase: 10-formyltetrahydrofolyl-(gamma-L-Glu)(n) + ATP + L-glutamate <=> 10-formyltetrahydrofolyl-(gamma-L-Glu)(n+1) + ADP + phosphate [generic compartment 1]. Genes: HI_1261. EC 6.3.2.17
- tetrahydrofolate synthase: (6R)-5,10-methylenetetrahydrofolyl-(gamma-L-Glu)(n) + ATP + L-glutamate <=> (6R)-5,10-methylenetetrahydrofolyl-(gamma-L-Glu)(n+1) + ADP + phosphate [generic compartment 1]. Genes: HI_1261. EC 6.3.2.17
- 7-cyano-7-deazaguanine synthase: ADP + H(+) + 7-cyano-7-carbaguanine + phosphate + H2O <=> ATP + NH4(+) + 7-carboxy-7-carbaguanine [generic compartment 1]. Genes: HI_1191. EC 6.3.4.20
- GMP synthase (glutamine-hydrolyzing): GMP + diphosphate + AMP + 2 H(+) + L-glutamate <=> XMP + ATP + L-glutamine + H2O [generic compartment 1]. Genes: HI_0222. EC 6.3.5.2
- phosphopantothenate--cysteine ligase (CTP): CMP + diphosphate + H(+) + N-[(R)-4-phosphopantothenoyl]-L-cysteine <=> CTP + (R)-4'-phosphopantothenate + L-cysteine [generic compartment 1]. Genes: HI_0953. EC 6.3.2.5
- phosphoribosylamine--glycine ligase: N(1)-(5-phospho-beta-D-ribosyl)glycinamide + ADP + H(+) + phosphate <=> 5-phospho-beta-D-ribosylamine + ATP + glycine [generic compartment 1]. Genes: HI_0888. EC 6.3.4.13
- CTP synthase (glutamine hydrolyzing): UTP + ATP + NH4(+) <=> CTP + ADP + 2 H(+) + phosphate [generic compartment 1]. Genes: HI_1077. EC 6.3.4.2
- D-alanine--D-alanine ligase: 2 D-alanine + ATP <=> ADP + D-alanyl-D-alanine + H(+) + phosphate [generic compartment 1]. Genes: HI_1140. EC 6.3.2.4
- CTP synthase (glutamine hydrolyzing): UTP + ATP + L-glutamine + H2O <=> CTP + ADP + 2 H(+) + L-glutamate + phosphate [generic compartment 1]. Genes: HI_1077. EC 6.3.4.2
- UDP-N-acetylmuramoyl-L-alanyl-D-glutamate--2,6-diaminopimelate ligase: ADP + UDP-N-acetyl-alpha-D-muramoyl-L-alanyl-gamma-D-glutamyl-meso-2,6-diaminopimelate + H(+) + phosphate <=> ATP + UDP-N-acetyl-alpha-D-muramoyl-L-alanyl-D-glutamate + meso-2,6-diaminopimelate [generic compartment 1]. Genes: HI_1133. EC 6.3.2.13
- argininosuccinate synthase: diphosphate + AMP + Argininosuccinic acid <=> L-aspartate + ATP + L-citrulline [generic compartment 1]. Genes: HI_1727. EC 6.3.4.5
- UDP-N-acetylmuramoyl-L-alanine--D-glutamate ligase: ADP + UDP-N-acetyl-alpha-D-muramoyl-L-alanyl-D-glutamate + H(+) + phosphate <=> ATP + D-glutamate + UDP-N-acetyl-alpha-D-muramoyl-L-alanine [generic compartment 1]. Genes: HI_1136. EC 6.3.2.9
- phosphoribosylaminoimidazolesuccinocarboxamide synthase: (2S)-2-[5-amino-1-(5-phospho-beta-D-ribosyl)imidazole-4-carboxamido]succinate + ADP + 2 H(+) + phosphate <=> L-aspartate + ATP + 5-amino-1-(5-phospho-D-ribosyl)imidazole-4-carboxylate [generic compartment 1]. Genes: HI_1726. EC 6.3.2.6
- adenylosuccinate synthase: IMP + GTP + L-aspartate + 2 H(+) <=> GDP + N6-(1,2-Dicarboxyethyl)-AMP + phosphate [generic compartment 1]. Genes: HI_1633. EC 6.3.4.4
- aspartate--ammonia ligase: L-asparagine + diphosphate + AMP + H(+) <=> L-aspartate + ATP + NH4(+) [generic compartment 1]. Genes: HI_0564. EC 6.3.1.1
- dethiobiotin synthase: (4R,5S)-dethiobiotin + ADP + 3 H(+) + phosphate <=> (7R,8S)-7,8-diammoniononanoate + ATP + CO2 [generic compartment 1]. Genes: HI_1445 or HI_1550. EC 6.3.3.3
